A KEGG organism pathway
Organism: Actinoplanes oblitus (Prokaryotes > Bacteria > Actinomycetota > Actinoplanes)
Derived from the reference map by orthology, which does not show that the pathway is active here.
Only part of this genome's gene assignments is listed here.

Reactions:
Dolichyl phosphate D-mannose + [Protein]-L-serine <=> Dolichyl phosphate + G13027 (R07620, EC 2.4.1.109). Catalysed by dolichyl-phosphate-mannose-protein mannosyltransferase: ACTOB_005418, ACTOB_008139.

This pathway is Other types of O-glycan biosynthesis - Actinoplanes oblitus.
KEGG pathway aou00514
Class: Metabolism > Glycan biosynthesis and metabolism
